7,8-dihydroneopterin triphosphate biosynthesis in Neotamlana nanhaiensis

Class: Cofactor biosynthesis. Proteins placed by automatic annotation (unreviewed entries).

Sub-pathway: 7,8-dihydroneopterin triphosphate from GTP
Step 1 of 1: GTP cyclohydrolase I (EC 3.5.4.16). Genes: folE (PK35_15005, A0A0D7VX12), folE (PK35_08560, A0A0D7W1K8), folE (PK35_00285, A0A0D7W6Y0)
  GTP + H2O = 7,8-dihydroneopterin 3'-triphosphate + formate + H(+) [RHEA:17473]
